L-serine biosynthesis in Novosphingobium fluoreni

Class: Amino-acid biosynthesis. Proteins placed by automatic annotation (unreviewed entries).

Sub-pathway: L-serine from 3-phospho-D-glycerate
Step 1 of 3: phosphoglycerate dehydrogenase (EC 1.1.1.95); 2-oxoglutarate reductase (EC 1.1.1.399). Genes: GGR39_000897 (A0A7W6FYL1)
  (2R)-3-phosphoglycerate + NAD(+) = 3-phosphooxypyruvate + NADH + H(+) [RHEA:12641]
  (R)-2-hydroxyglutarate + NAD(+) = 2-oxoglutarate + NADH + H(+) [RHEA:49612]
Step 2 of 3: phosphoserine transaminase (EC 2.6.1.52). Genes: GGR39_000896 (A0A7W6FXI7)
  O-phospho-L-serine + 2-oxoglutarate = 3-phosphooxypyruvate + L-glutamate [RHEA:14329]
  4-(phosphooxy)-L-threonine + 2-oxoglutarate = (R)-3-hydroxy-2-oxo-4-phosphooxybutanoate + L-glutamate [RHEA:16573]
Step 3 of 3: phosphoserine phosphatase (EC 3.1.3.3). Genes: GGR39_001219 (A0A7W6C0S8)
  O-phospho-L-serine + H2O = L-serine + phosphate [RHEA:21208]
  O-phospho-D-serine + H2O = D-serine + phosphate [RHEA:24873]
